RNA polymerase in Neobacillus drentensis JC05

Genome GCF_021560175.1 (Bacilli); 10 of 16 orthologous groups present.

- RpoA, DNA-directed RNA polymerase, alpha subunit/40 kD subunit (COG0202): L1999_RS00810 (WP_215047070.1, 314 aa)
- RpoB, DNA-directed RNA polymerase, beta subunit/140 kD subunit (COG0085): L1999_RS00640 (WP_235741826.1, 1186 aa)
- RpoC, DNA-directed RNA polymerase, beta' subunit/160 kD subunit (COG0086): L1999_RS00645 (WP_235741827.1, 1199 aa)
- RpoD, DNA-directed RNA polymerase, sigma subunit (sigma70/sigma32) (COG0568): L1999_RS21750 (WP_235740469.1, 376 aa)
- RpoE, DNA-directed RNA polymerase specialized sigma subunit, sigma24 family (COG1595): L1999_RS00595 (WP_235741823.1, 216 aa), L1999_RS01035 (WP_235741860.1, 187 aa), L1999_RS02375 (WP_235744220.1, 181 aa), L1999_RS03505 (WP_235742257.1, 181 aa), L1999_RS12095 (WP_235743765.1, 232 aa), L1999_RS20785 (WP_235740311.1, 183 aa), L1999_RS26305 (WP_235741216.1, 186 aa), L1999_RS26435 (WP_235741240.1, 162 aa)
- RpoE, DNA-directed RNA polymerase, delta subunit (COG3343): L1999_RS28655 (WP_235744495.1, 200 aa)
- RpoEps, DNA-dependent RNA polymerase auxiliary subunit epsilon (COG5503): L1999_RS07870 (WP_215040619.1, 70 aa)
- RpoN, DNA-directed RNA polymerase specialized sigma subunit, sigma54 homolog (COG1508): L1999_RS25435 (WP_235744465.1, 439 aa)
- RpoZ, DNA-directed RNA polymerase, subunit K/omega (COG1758): L1999_RS08425 (WP_215040739.1, 72 aa)
- FliA, DNA-directed RNA polymerase specialized sigma subunit (COG1191): L1999_RS07595 (WP_235742999.1, 248 aa), L1999_RS28330 (WP_235741561.1, 264 aa)
Not found in this genome: RpoF (COG1460), RPB5 (COG2012), RPB7 (COG1095), RPB9 (COG1594), RPB11 (COG1761), RPC10 (COG1996)
